MapMan bin: Protein biosynthesis > ribosome biogenesis > small ribosomal subunit (SSU) > SSU proteome > component RPS29
Species: Prasinoderma coloniale
Database: MapMan bin assignment (PLAZA 5.0)
Identifier: 17.1.3.1.31
Parent bin: Protein biosynthesis > ribosome biogenesis > small ribosomal subunit (SSU) > SSU proteome

Genes assigned to this bin (1):
- PRCOL_00005211
